Protein homeostasis > ubiquitin-proteasome system > N-degron pathways > Pro/N-degron pathway > GID ubiquitination complex > ubiquitin-conjugating component GID3
Manihot esculenta, MapMan bin assignment (MapMan store resource 540)

Identifier: 19.2.1.3.1.3
Parent bin: Protein homeostasis > ubiquitin-proteasome system > N-degron pathways > Pro/N-degron pathway > GID ubiquitination complex

Genes assigned to this bin (7):
LOC110615314, LOC110609204, LOC110614382, LOC110631129, LOC110601050, LOC110609205, LOC110604535
